Organism: Streptomyces jumonjinensis. Proteins placed by automatic annotation (unreviewed entries).

Other members. Genes: FF041_00875 (A0A646K9I8), FF041_00775 (A0A646KCS1), FF041_20195 (A0A646KK95), FF041_20745 (A0A646KKK0)

Pathway: mycobactin biosynthesis (siderophore biosynthesis) in Streptomyces jumonjinensis.
